Organism: Paenisporosarcina cavernae. Proteins placed by automatic annotation (unreviewed entries).

Member: 3-hydroxyacyl-CoA dehydrogenase (EC 1.1.1.35). Genes: D3873_09280 (A0A385YTR8)
  a (3S)-3-hydroxyacyl-CoA + NAD(+) = a 3-oxoacyl-CoA + NADH + H(+) [RHEA:22432]

Pathway: fatty acid beta-oxidation (lipid metabolism) in Paenisporosarcina cavernae.
